Organism: Pterocles burchelli. Proteins placed by automatic annotation (unreviewed entries).

Sub-pathway: S-adenosylmethioninamine from S-adenosyl-L-methionine
Step 1 of 1: adenosylmethionine decarboxylase (EC 4.1.1.50). Genes: Amd1 (PTEBUR_R06596, A0A7K5YEW7)
  S-adenosyl-L-methionine + H(+) = S-adenosyl 3-(methylsulfanyl)propylamine + CO2 [RHEA:15981]

Pathway: S-adenosylmethioninamine biosynthesis (amine and polyamine biosynthesis) in Pterocles burchelli.
